Organism: Psychroflexus sediminis. Proteins placed by automatic annotation (unreviewed entries).

Other members. Genes: efp (SAMN04488027_10979, A0A1G7XRF3)

Pathway: polypeptide chain elongation (protein biosynthesis) in Psychroflexus sediminis.
